LPS core biosynthesis in Pseudomonas mangiferae

Class: Bacterial outer membrane biogenesis. Proteins placed by automatic annotation (unreviewed entries).

Member: D-glycero-beta-D-manno-heptose 1-phosphate adenylyltransferase (EC 2.7.7.70); D-glycero-beta-D-manno-heptose-7-phosphate kinase (EC 2.7.1.167). Genes: hldE (FM069_14980, A0A553GX19)
  D-glycero-beta-D-manno-heptose 1-phosphate + ATP + H(+) = ADP-D-glycero-beta-D-manno-heptose + diphosphate [RHEA:27465]
  D-glycero-beta-D-manno-heptose 7-phosphate + ATP = D-glycero-beta-D-manno-heptose 1,7-bisphosphate + ADP + H(+) [RHEA:27473]
Member: lipid IVA 3-deoxy-D-manno-octulosonic acid transferase (EC 2.4.99.12). Genes: FM069_14945 (A0A553GX22)
  lipid IVA (E. coli) + CMP-3-deoxy-beta-D-manno-octulosonate = alpha-Kdo-(2->6)-lipid IVA (E. coli) + CMP + H(+) [RHEA:28066]
Other members. Genes: rfaP (FM069_15050, A0A553GX18)
